RNA processing > organelle machinery > pre-mRNA splicing > plastidial RNA splicing > group-II intron splicing > splicing factor (THA8)
Lupinus albus, MapMan bin assignment (PLAZA 5.0)

Identifier: 16.11.4.1.1.7
Parent bin: RNA processing > organelle machinery > pre-mRNA splicing > plastidial RNA splicing > group-II intron splicing

Genes assigned to this bin (1):
- Lalb_Chr19g0138011
